# Pentose and glucuronate interconversions - Pseudomonas silvicola
KEGG pathway psiv00040
Organism: Pseudomonas silvicola (Prokaryotes > Bacteria > other Gammaproteobacteria > Pseudomonas)
Derived from the reference map by orthology, which does not show that the pathway is active here.
Only part of this genome's gene assignments is listed here.
Class: Metabolism > Carbohydrate metabolism

Reactions:
  D-Glucose 1-phosphate => UDP-glucose. UTP + D-Glucose 1-phosphate <=> Diphosphate + UDP-glucose (R00289, EC 2.7.7.9). Catalysed by UTP--glucose-1-phosphate uridylyltransferase: galU (LZ023_24840).
  D-Xylose <=> D-Xylulose (R01432, EC 5.3.1.5). Catalysed by xylose isomerase: xylA (LZ023_18835).
  D-Ribulose 5-phosphate <=> D-Xylulose 5-phosphate (R01529, EC 5.1.3.1). Catalysed by ribulose-phosphate 3-epimerase: rpe (LZ023_07375).
